EMBL GEMs Moraxella porci DSM 25326 CCUG 54912: Amino Acid Metabolism
Organism: Moraxella porci DSM 25326 CCUG 54912
3 reactions and 3 genes.
The model file names no subsystems; reactions are grouped by the subsystem or pathway that their identifiers have in BiGG, VMH, KEGG or MetaCyc, so a group may be only a fragment of its pathway.

- L-Aspartate 4-semialdehyde + H+ + Nicotinamide adenine dinucleotide phosphate - reduced + Putrescine => H2O + Nicotinamide adenine dinucleotide phosphate + Carboxyspermidine in the cytosol. Carboxyspermidine dehydrogenase (EC 1.5.1.43), encoded by WP_078317167.1.
- H+ + Carboxyspermidine => CO2 + Spermidine in the cytosol. Carboxynorspermidine decarboxylase (EC 4.1.1.96), encoded by WP_078317168.1.
- N2-Acetyl-L-ornithine + L-Glutamate <=> N-Acetyl-L-glutamate + Ornithine in the cytosol. Ornithine transacetylase (EC 2.3.1.35), encoded by WP_078317135.1.